Protein modification > ADP-ribosylation > protein ADP-ribosyltransferase (PARP)
Lolium perenne, MapMan bin assignment (PLAZA 5.0)

Identifier: 18.5.1
Parent bin: Protein modification > ADP-ribosylation

Genes assigned to this bin (4):
V3.Lp_chr3_0G11312 V3.Lp_chr3_0G23726 V3.Lp_chr6_0G20190 V3.Lp_chr6_0G3956
